Organism: Thellungiella parvula
Source: PlantRegMap
Method: promoter motif matches that lie in conserved elements or pass the FunTFBS conservation filter

Targets with a functional binding site (FunTFBS) (20):
Tp3g22890, Tp3g11040, Tp7g27770, Tp1g35740, Tp1g08370, Tp3g02190, Tp6g15170, Tp4g23470, Tp2g08400, Tp6g39470, Tp6g27490, Tp6g07390, Tp1g09370, Tp5g35360, Tp6g01020, Tp1g35410, Tp4g09150, Tp6g13640, Tp2g00690, Tp2g24380

Targets with a motif in a conserved element (73):
Tp6g25290, Tp4g02810, Tp5g21990, Tp1g34540, Tp1g10670, Tp6g18530, Tp3g01570, Tp2g12260, Tp3g09720, Tp3g03220, Tp4g11060, Tp3g14510, Tp4g20960, Tp7g32010, Tp5g28320, Tp3g11390, Tp3g00800, Tp4g20430, Tp4g01350, Tp5g35510, Tp2g12220, Tp1g01050, Tp4g00240, Tp4g02390, Tp6g13070,
Tp4g23210, Tp4g21240, Tp6g24340, Tp6g20040, Tp3g34060, Tp1g00710, Tp6g26010, Tp5g10640, Tp3g11200, Tp4g29930, Tp4g10820, Tp4g21540, Tp4g15060, Tp5g12750, Tp3g16730, Tp1g26180, Tp2g18370, Tp5g13650, Tp1g00070, Tp7g33010, Tp5g11130, Tp5g13260, Tp2g29270, Tp6g03440, Tp4g25760,
Tp5g23070, Tp6g09700, Tp5g33650, Tp1g31900, Tp1g04330, Tp5g07610, Tp6g08150, Tp2g08080, Tp4g17320, Tp7g31120, Tp7g30770, Tp4g01680, Tp4g02380, Tp5g06540, Tp5g09400, Tp5g34510, Tp6g39330, Tp3g28580, Tp7g33620, Tp5g31230, Tp3g18400, Tp1g01760, Tp1g41540

Regulon: Tp6g16270 targets
